Amino acid biosynthesis

Organism: Citrus sinensis
Source: Plant Reactome R-CSI-5655122; GO: amino acid biosynthetic process (GO:0008652)

Inferred computationally, by protein orthology, from the curated rice pathway; names of forms and residue numbers follow that pathway's proteins.

Parent pathway: Amino acid metabolism
Sub-pathways:
- Alanine biosynthesis III
- Beta-alanine biosynthesis I
- Beta-alanine biosynthesis II
- Beta-alanine biosynthesis III
- Beta-alanine betaine biosynthesis
- Arginine biosynthesis
- Arginine biosynthesis II (acetyl cycle)
- Arginine degradation
- Asparagine biosynthesis
- Asparagine biosynthesis III
- Aspartate biosynthesis I
- Canavanine biosynthesis
- Citrulline biosynthesis
- Cysteine biosynthesis I
- Glutamate biosynthesis I
- Glutamate biosynthesis IV
- Glutamate biosynthesis V
- Glutamine biosynthesis I
- Glycine biosynthesis I
- Histidine biosynthesis I
- Homocysteine biosynthesis
- Homoserine biosynthesis
- Isoleucine biosynthesis from threonine
- Leucine biosynthesis
- Lysine biosynthesis I
- Lysine biosynthesis II
- Lysine biosynthesis VI
- Methionine biosynthesis II
- Ornithine biosynthesis
- Phenylalanine biosynthesis I
- Tryptophan biosynthesis
- Proline biosynthesis I
- Proline biosynthesis V (from arginine)
- Threonine biosynthesis from homoserine
- Valine biosynthesis
- Chorismate biosynthesis

Participating genes (sub-pathways included) (422): orange1.1g000265m, orange1.1g000266m, orange1.1g000461m, orange1.1g001863m, orange1.1g001914m, orange1.1g001917m, orange1.1g002599m, orange1.1g002610m, orange1.1g002630m, orange1.1g002651m, orange1.1g002715m, orange1.1g002785m, orange1.1g002820m, orange1.1g002829m, orange1.1g003617m, orange1.1g003763m, orange1.1g003793m, orange1.1g003797m, orange1.1g003819m, orange1.1g004263m, orange1.1g004665m, orange1.1g004726m, orange1.1g004891m, orange1.1g004892m, orange1.1g004918m, orange1.1g004972m, orange1.1g005041m, orange1.1g005047m, orange1.1g005062m, orange1.1g005074m, orange1.1g005078m, orange1.1g005079m, orange1.1g005131m, orange1.1g005323m, orange1.1g005798m, orange1.1g005872m, orange1.1g006052m, orange1.1g006085m, orange1.1g006113m, orange1.1g006235m, orange1.1g006484m, orange1.1g006969m, orange1.1g006970m, orange1.1g007056m, orange1.1g007151m, orange1.1g007192m, orange1.1g007236m, orange1.1g007452m, orange1.1g007631m, orange1.1g007779m, orange1.1g007783m, orange1.1g007799m, orange1.1g007800m, orange1.1g007805m, orange1.1g007917m, orange1.1g007951m, orange1.1g007987m, orange1.1g008433m, orange1.1g008509m, orange1.1g008588m, orange1.1g008621m, orange1.1g008693m, orange1.1g008923m, orange1.1g009060m, orange1.1g009256m, orange1.1g009282m, orange1.1g009410m, orange1.1g009464m, orange1.1g009610m, orange1.1g009615m, orange1.1g009693m, orange1.1g009728m, orange1.1g009781m, orange1.1g009818m, orange1.1g009838m, orange1.1g009957m, orange1.1g010020m, orange1.1g010058m, orange1.1g010070m, orange1.1g010139m, orange1.1g010213m, orange1.1g010403m, orange1.1g010506m, orange1.1g010511m, orange1.1g010518m, orange1.1g010520m, orange1.1g010767m, orange1.1g010995m, orange1.1g011097m, orange1.1g011115m, orange1.1g011133m, orange1.1g011136m, orange1.1g011404m, orange1.1g011411m, orange1.1g011437m, orange1.1g011491m, orange1.1g011790m, orange1.1g011806m, orange1.1g011947m, orange1.1g011948m, orange1.1g012009m, orange1.1g012043m, orange1.1g012095m, orange1.1g012098m, orange1.1g012099m, orange1.1g012124m, orange1.1g012138m, orange1.1g012238m, orange1.1g012352m, orange1.1g012363m, orange1.1g012368m, orange1.1g012476m, orange1.1g012479m, orange1.1g012487m, orange1.1g012628m, orange1.1g012633m, orange1.1g012647m, orange1.1g012718m, orange1.1g012808m, orange1.1g013008m, orange1.1g013068m, orange1.1g013178m, orange1.1g013232m, orange1.1g013271m, orange1.1g013280m, orange1.1g013432m, orange1.1g013449m, orange1.1g013450m, orange1.1g013478m, orange1.1g013498m, orange1.1g013505m, orange1.1g013510m, orange1.1g013521m, orange1.1g013574m, orange1.1g013626m, orange1.1g013679m, orange1.1g013839m, orange1.1g013877m, orange1.1g013989m, orange1.1g013994m, orange1.1g014002m, orange1.1g014009m, orange1.1g014091m, orange1.1g014155m, orange1.1g014172m, orange1.1g014226m, orange1.1g014320m, orange1.1g014424m, orange1.1g014492m, orange1.1g014581m, orange1.1g014583m, orange1.1g014594m, orange1.1g014603m, orange1.1g014620m, orange1.1g014631m, orange1.1g014691m, orange1.1g014769m, orange1.1g014834m, orange1.1g014848m, orange1.1g014863m, orange1.1g014936m, orange1.1g015142m, orange1.1g015283m, orange1.1g015304m, orange1.1g015424m, orange1.1g015435m, orange1.1g015441m, orange1.1g015722m, orange1.1g015788m, orange1.1g015804m, orange1.1g015872m, orange1.1g015899m, orange1.1g016272m, orange1.1g016315m, orange1.1g016343m, orange1.1g016451m, orange1.1g016486m, orange1.1g016508m, orange1.1g016545m, orange1.1g016612m, orange1.1g016801m, orange1.1g017153m, orange1.1g017183m, orange1.1g017214m, orange1.1g017259m, orange1.1g017391m, orange1.1g017413m, orange1.1g017433m, orange1.1g017434m, orange1.1g017492m, orange1.1g017617m, orange1.1g017640m, orange1.1g017718m, orange1.1g017756m, orange1.1g017765m, orange1.1g017781m, orange1.1g017815m, orange1.1g017920m, orange1.1g017967m, orange1.1g018224m, orange1.1g018253m, orange1.1g018295m, orange1.1g018330m, orange1.1g018391m, orange1.1g018434m, orange1.1g018443m, orange1.1g018446m, orange1.1g018519m, orange1.1g018665m, orange1.1g018852m, orange1.1g018854m, orange1.1g018896m, orange1.1g018919m, orange1.1g019107m, orange1.1g019172m, orange1.1g019198m, orange1.1g019244m, orange1.1g019445m, orange1.1g019525m, orange1.1g019527m, orange1.1g019533m, orange1.1g019543m, orange1.1g019544m, orange1.1g019566m, orange1.1g019572m, orange1.1g019614m, orange1.1g019862m, orange1.1g019868m, orange1.1g019933m, orange1.1g019986m, orange1.1g020003m, orange1.1g020028m, orange1.1g020036m, orange1.1g020074m, orange1.1g020079m, orange1.1g020099m, orange1.1g020119m, orange1.1g020258m, orange1.1g020264m, orange1.1g020275m, orange1.1g020501m, orange1.1g020528m, orange1.1g020535m, orange1.1g020636m, orange1.1g020805m, orange1.1g020916m, orange1.1g020968m, orange1.1g021070m, orange1.1g021114m, orange1.1g021126m, orange1.1g021144m, orange1.1g021218m, orange1.1g021356m, orange1.1g021401m, orange1.1g021518m, orange1.1g021527m, orange1.1g021543m, orange1.1g021564m, orange1.1g021614m, orange1.1g021675m, orange1.1g021707m, orange1.1g021739m, orange1.1g021783m, orange1.1g021822m, orange1.1g021832m, orange1.1g021842m, orange1.1g021865m, orange1.1g021893m, orange1.1g021899m, orange1.1g022057m, orange1.1g022121m, orange1.1g022194m, orange1.1g022250m, orange1.1g022253m, orange1.1g022326m, orange1.1g022416m, orange1.1g022491m, orange1.1g022503m, orange1.1g022573m, orange1.1g022579m, orange1.1g022583m, orange1.1g022685m, orange1.1g022705m, orange1.1g022718m, orange1.1g022731m, orange1.1g022844m, orange1.1g022854m, orange1.1g022886m, orange1.1g022895m, orange1.1g023118m, orange1.1g023127m, orange1.1g023154m, orange1.1g023156m, orange1.1g023218m, orange1.1g023227m, orange1.1g023343m, orange1.1g023490m, orange1.1g023493m, orange1.1g023546m, orange1.1g023655m, orange1.1g023663m, orange1.1g023678m, orange1.1g023695m, orange1.1g023734m, orange1.1g023745m, orange1.1g023749m, orange1.1g023756m, orange1.1g023776m, orange1.1g023788m, orange1.1g023801m, orange1.1g023866m, orange1.1g024016m, orange1.1g024053m, orange1.1g024121m, orange1.1g024208m, orange1.1g024228m, orange1.1g024252m, orange1.1g024290m, orange1.1g024487m, orange1.1g024502m, orange1.1g024524m, orange1.1g024544m, orange1.1g024565m, orange1.1g024619m, orange1.1g024629m, orange1.1g024671m, orange1.1g024846m, orange1.1g024871m, orange1.1g024881m, orange1.1g025084m, orange1.1g025114m, orange1.1g025154m, orange1.1g025280m, orange1.1g025329m, orange1.1g025363m, orange1.1g025368m, orange1.1g025389m, orange1.1g025476m, orange1.1g025639m, orange1.1g025652m, orange1.1g025730m, orange1.1g025777m, orange1.1g025860m, orange1.1g026317m, orange1.1g026380m, orange1.1g026391m, orange1.1g026410m, orange1.1g026769m, orange1.1g026841m, orange1.1g026861m, orange1.1g027062m, orange1.1g027144m, orange1.1g027338m, orange1.1g027366m, orange1.1g027405m, orange1.1g027424m, orange1.1g027646m, orange1.1g027650m, orange1.1g027739m, orange1.1g027747m, orange1.1g027805m, orange1.1g027947m, orange1.1g028019m, orange1.1g028044m, orange1.1g028115m, orange1.1g028227m, orange1.1g028343m, orange1.1g028415m, orange1.1g028588m, orange1.1g028667m, orange1.1g028674m, orange1.1g028821m, orange1.1g028827m, orange1.1g028838m, orange1.1g029000m, orange1.1g029236m, orange1.1g029253m, orange1.1g029431m, orange1.1g029452m, orange1.1g029455m, orange1.1g029484m, orange1.1g030626m, orange1.1g031190m, orange1.1g031216m, orange1.1g031341m, orange1.1g032497m, orange1.1g032532m, orange1.1g035486m, orange1.1g035825m, orange1.1g036024m, orange1.1g036073m, orange1.1g036241m, orange1.1g036908m, orange1.1g037610m, orange1.1g037818m, orange1.1g037843m, orange1.1g038416m, orange1.1g039045m, orange1.1g039151m, orange1.1g039466m, orange1.1g040402m, orange1.1g040627m, orange1.1g040733m, orange1.1g040741m, orange1.1g041243m, orange1.1g041308m, orange1.1g041732m, orange1.1g041985m, orange1.1g042033m, orange1.1g043063m, orange1.1g044177m, orange1.1g044559m, orange1.1g045356m, orange1.1g045431m, orange1.1g045846m, orange1.1g047033m, orange1.1g047617m, orange1.1g047635m, orange1.1g047709m, orange1.1g048400m, orange1.1g048725m, orange1.1g048784m